Nucleotide excision repair - Candidatus Nesciobacter abundans
KEGG pathway nabu03420
Organism: Candidatus Nesciobacter abundans (Prokaryotes > Bacteria > Alphaproteobacteria > Nesciobacter)
The steps and any description are KEGG's general ones. This genome's genes are matched to them by orthology.
Only part of this genome's gene assignments is listed here.
Class: Genetic Information Processing > Replication and repair

[Genes]
FZC36_02545: AAA family ATPase [K03657; EC 5.6.2.4]
